# Ribosome - Staphylococcus pseudintermedius HKU10-03
KEGG pathway ssd03010
Organism: Staphylococcus pseudintermedius HKU10-03 (Prokaryotes > Bacteria > Bacilli > Staphylococcus)
Projected from a reference pathway through KEGG orthologs, so not all of it need apply to this organism.
Class: Genetic Information Processing > Translation

## Genes
* SPSINT_r0001: Small Subunit Ribosomal RNA [K01977]
* SPSINT_r0005: Small Subunit Ribosomal RNA [K01977]
* SPSINT_r0008: Small Subunit Ribosomal RNA [K01977]
* SPSINT_r0013: Small Subunit Ribosomal RNA [K01977]
* SPSINT_r0016: Small Subunit Ribosomal RNA [K01977]
* SPSINT_r0019: Small Subunit Ribosomal RNA [K01977]
* SPSINT_r0002: Large Subunit Ribosomal RNA [K01980]
* SPSINT_r0006: Large Subunit Ribosomal RNA [K01980]
* SPSINT_r0009: Large Subunit Ribosomal RNA [K01980]
* SPSINT_r0012: Large Subunit Ribosomal RNA [K01980]
* SPSINT_r0015: Large Subunit Ribosomal RNA [K01980]
* SPSINT_r0018: Large Subunit Ribosomal RNA [K01980]
* SPSINT_r0003: 5S RNA [K01985]
* SPSINT_r0004: 5S RNA [K01985]
* SPSINT_r0007: 5S RNA [K01985]
* SPSINT_r0010: 5S RNA [K01985]
* SPSINT_r0011: 5S RNA [K01985]
* SPSINT_r0014: 5S RNA [K01985]
* SPSINT_r0017: 5S RNA [K01985]
* SPSINT_1177: SSU ribosomal protein S1p [K02945]
* SPSINT_0982: SSU ribosomal protein S2p (SAe) [K02967]
* SPSINT_1905: SSU ribosomal protein S3p (S3e) [K02982]
* SPSINT_1478: SSU ribosomal protein S4p (S9e) [K02986]
* SPSINT_1894: SSU ribosomal protein S5p (S2e) [K02988]
* SPSINT_0033: SSU ribosomal protein S6p [K02990]
* SPSINT_0220: SSU ribosomal protein S7p (S5e) [K02992]
* SPSINT_1897: SSU ribosomal protein S8p (S15Ae) [K02994]
* SPSINT_1878: SSU ribosomal protein S9p (S16e) [K02996]
* SPSINT_1912: SSU ribosomal protein S10p (S20e) [K02946]
* SPSINT_1886: SSU ribosomal protein S11p (S14e) [K02948]
* SPSINT_0219: SSU ribosomal protein S12p (S23e) [K02950]
* SPSINT_1887: SSU ribosomal protein S13p (S18e) [K02952]
* SPSINT_1066: SSU ribosomal protein S14p/S29e [K02954]
* SPSINT_1898: 30S ribosomal protein S14 [K02954]
* SPSINT_1002: SSU ribosomal protein S15p (S13e) [K02956]
* SPSINT_0958: SSU ribosomal protein S16p [K02959]
* SPSINT_1902: SSU ribosomal protein S17p (S11e) [K02961]
* SPSINT_0035: SSU ribosomal protein S18p [K02963]
* SPSINT_1907: SSU ribosomal protein S19p (S15e) [K02965]
* SPSINT_1354: SSU ribosomal protein S20p [K02968]
* SPSINT_1344: SSU ribosomal protein S21p [K02970]
* SPSINT_0212: LSU ribosomal protein L1p (L10Ae) [K02863]
* SPSINT_1908: LSU ribosomal protein L2p (L8e) [K02886]
* SPSINT_1911: LSU ribosomal protein L3p (L3e) [K02906]
* SPSINT_1910: LSU ribosomal protein L4p (L1e) [K02926]
* SPSINT_1899: LSU ribosomal protein L5p (L11e) [K02931]
* SPSINT_1896: LSU ribosomal protein L6p (L9e) [K02933]
* SPSINT_0218: Firmicutes ribosomal L7Ae family protein [K07590]
* SPSINT_2437: LSU ribosomal protein L9p [K02939]
* SPSINT_0213: LSU ribosomal protein L10p (P0) [K02864]
* SPSINT_0211: LSU ribosomal protein L11p/L12e [K02867]
* SPSINT_0214: LSU ribosomal protein L7/L12 (P1/P2) [K02935]
* SPSINT_1879: LSU ribosomal protein L13p/L13Ae [K02871]
* SPSINT_1901: LSU ribosomal protein L14p/L23e [K02874]
* SPSINT_1892: LSU ribosomal protein L15p/L27Ae [K02876]
* SPSINT_1904: LSU ribosomal protein L16p/L10e [K02878]
* SPSINT_1884: LSU ribosomal protein L17p [K02879]
* SPSINT_1895: LSU ribosomal protein L18p (L5e) [K02881]
* SPSINT_0961: LSU ribosomal protein L19p [K02884]
* SPSINT_1436: LSU ribosomal protein L20p [K02887]
* SPSINT_1411: LSU ribosomal protein L21p [K02888]
* SPSINT_1906: LSU ribosomal protein L22p (L17e) [K02890]
* SPSINT_1909: LSU ribosomal protein L23p (L23Ae) [K02892]
* SPSINT_1900: LSU ribosomal protein L24p (L26e) [K02895]
* SPSINT_0164: LSU ribosomal protein L25p [K02897]
* SPSINT_1409: LSU ribosomal protein L27p [K02899]
* SPSINT_0931: LSU ribosomal protein L28p [K02902]
* SPSINT_1903: LSU ribosomal protein L29p (L35e) [K02904]
* SPSINT_1893: LSU ribosomal protein L30p (L7e) [K02907]
* SPSINT_1782: LSU ribosomal protein L31p [K02909]
* SPSINT_0836: LSU ribosomal protein L32p [K02911]
* SPSINT_1065: LSU ribosomal protein L33p [K02913]
* SPSINT_1309: LSU ribosomal protein L33p [K02913]
* SPSINT_0001: LSU ribosomal protein L34p [K02914]
* SPSINT_1437: LSU ribosomal protein L35p [K02916]
* SPSINT_1888: LSU ribosomal protein L36p [K02919]
